Malonyl-CoA biosynthesis in Lysinibacillus sphaericus

Class: Lipid metabolism. Proteins placed by automatic annotation (unreviewed entries).

Sub-pathway: malonyl-CoA from acetyl-CoA
Step 1 of 1: biotin carboxylase (EC 6.3.4.14). Genes: accC (FC756_13590, A0A4U2YZ14)
  N(6)-biotinyl-L-lysyl-[protein] + hydrogencarbonate + ATP = N(6)-carboxybiotinyl-L-lysyl-[protein] + ADP + phosphate + H(+) [RHEA:13501]
Step 1 of 1: acetyl-CoA carboxytransferase (EC 2.1.3.15). Genes: accA (FC756_02520, A0A4U2ZCK5), accD (FC756_02525, A0A4U2ZCT2)
  N(6)-carboxybiotinyl-L-lysyl-[protein] + acetyl-CoA = N(6)-biotinyl-L-lysyl-[protein] + malonyl-CoA [RHEA:54728]
